ecModel (Yeast-Species-GEMs, ec_Saccharomyces_cerevisiae_GEM): Phagosome
Organism: Saccharomyces cerevisiae S288C
22 reactions and 17 genes.

1. phosphatidylinositol 3-kinase (1-16:0, 2-16:1), vacuolar membrane (No1)
   1-phosphatidyl-1D-myo-inositol (1-16:0, 2-16:1) [vacuolar membrane] + ATP [vacuolar membrane] + 1.7361 prot_P22219 [cytoplasm] + 1.7361 prot_P22543 [cytoplasm] → H+ [vacuolar membrane] + ADP [vacuolar membrane] + 1-phosphatidyl-1D-myo-inositol 3-phosphate (1-16:0, 2-16:1) [vacuolar membrane]
   Genes: VPS15 [YBR097W] and VPS34 [YLR240W]

2. PI 3-P 5-kinase (1-16:0, 2-16:1), vacuolar membrane (No1)
   ATP [vacuolar membrane] + 1-phosphatidyl-1D-myo-inositol 3-phosphate (1-16:0, 2-16:1) [vacuolar membrane] + 4.9781e-06 prot_P34756 [cytoplasm] → H+ [vacuolar membrane] + ADP [vacuolar membrane] + 1-phosphatidyl-1D-myo-inositol 3,5-bisphosphate (1-16:0, 2-16:1) [vacuolar membrane]
   Genes: FAB1 [YFR019W]

3. phosphatidylinositol 3-kinase (1-16:1, 2-16:1), vacuolar membrane (No1)
   ATP [vacuolar membrane] + 1-phosphatidyl-1D-myo-inositol (1-16:1, 2-16:1) [vacuolar membrane] + 1.7361 prot_P22219 [cytoplasm] + 1.7361 prot_P22543 [cytoplasm] → H+ [vacuolar membrane] + ADP [vacuolar membrane] + 1-phosphatidyl-1D-myo-inositol 3-phosphate (1-16:1, 2-16:1) [vacuolar membrane]
   Genes: VPS15 [YBR097W] and VPS34 [YLR240W]

4. PI 3-P 5-kinase (1-16:1, 2-16:1), vacuolar membrane (No1)
   ATP [vacuolar membrane] + 1-phosphatidyl-1D-myo-inositol 3-phosphate (1-16:1, 2-16:1) [vacuolar membrane] + 4.9781e-06 prot_P34756 [cytoplasm] → H+ [vacuolar membrane] + ADP [vacuolar membrane] + 1-phosphatidyl-1D-myo-inositol 3,5-bisphosphate (1-16:1, 2-16:1) [vacuolar membrane]
   Genes: FAB1 [YFR019W]

5. phosphatidylinositol 3-kinase (1-18:0, 2-16:1), vacuolar membrane (No1)
   ATP [vacuolar membrane] + 1-phosphatidyl-1D-myo-inositol (1-18:0, 2-16:1) [vacuolar membrane] + 1.7361 prot_P22219 [cytoplasm] + 1.7361 prot_P22543 [cytoplasm] → H+ [vacuolar membrane] + ADP [vacuolar membrane] + 1-phosphatidyl-1D-myo-inositol 3-phosphate (1-18:0, 2-16:1) [vacuolar membrane]
   Genes: VPS15 [YBR097W] and VPS34 [YLR240W]

6. PI 3-P 5-kinase (1-18:0, 2-16:1), vacuolar membrane (No1)
   ATP [vacuolar membrane] + 1-phosphatidyl-1D-myo-inositol 3-phosphate (1-18:0, 2-16:1) [vacuolar membrane] + 4.9781e-06 prot_P34756 [cytoplasm] → H+ [vacuolar membrane] + ADP [vacuolar membrane] + 1-phosphatidyl-1D-myo-inositol 3,5-bisphosphate (1-18:0, 2-16:1) [vacuolar membrane]
   Genes: FAB1 [YFR019W]

7. phosphatidylinositol 3-kinase (1-18:1, 2-16:1), vacuolar membrane (No1)
   ATP [vacuolar membrane] + 1-phosphatidyl-1D-myo-inositol (1-18:1, 2-16:1) [vacuolar membrane] + 1.7361 prot_P22219 [cytoplasm] + 1.7361 prot_P22543 [cytoplasm] → H+ [vacuolar membrane] + ADP [vacuolar membrane] + 1-phosphatidyl-1D-myo-inositol 3-phosphate (1-18:1, 2-16:1) [vacuolar membrane]
   Genes: VPS15 [YBR097W] and VPS34 [YLR240W]

8. PI 3-P 5-kinase (1-18:1, 2-16:1), vacuolar membrane (No1)
   ATP [vacuolar membrane] + 1-phosphatidyl-1D-myo-inositol 3-phosphate (1-18:1, 2-16:1) [vacuolar membrane] + 4.9781e-06 prot_P34756 [cytoplasm] → H+ [vacuolar membrane] + ADP [vacuolar membrane] + 1-phosphatidyl-1D-myo-inositol 3,5-bisphosphate (1-18:1, 2-16:1) [vacuolar membrane]
   Genes: FAB1 [YFR019W]

9. phosphatidylinositol 3-kinase (1-16:0, 2-18:1), vacuolar membrane (No1)
   ATP [vacuolar membrane] + 1-phosphatidyl-1D-myo-inositol (1-16:0, 2-18:1) [vacuolar membrane] + 1.7361 prot_P22219 [cytoplasm] + 1.7361 prot_P22543 [cytoplasm] → H+ [vacuolar membrane] + ADP [vacuolar membrane] + 1-phosphatidyl-1D-myo-inositol 3-phosphate (1-16:0, 2-18:1) [vacuolar membrane]
   Genes: VPS15 [YBR097W] and VPS34 [YLR240W]

10. PI 3-P 5-kinase (1-16:0, 2-18:1), vacuolar membrane (No1)
   ATP [vacuolar membrane] + 1-phosphatidyl-1D-myo-inositol 3-phosphate (1-16:0, 2-18:1) [vacuolar membrane] + 4.9781e-06 prot_P34756 [cytoplasm] → H+ [vacuolar membrane] + ADP [vacuolar membrane] + 1-phosphatidyl-1D-myo-inositol 3,5-bisphosphate (1-16:0, 2-18:1) [vacuolar membrane]
   Genes: FAB1 [YFR019W]

11. phosphatidylinositol 3-kinase (1-16:1, 2-18:1), vacuolar membrane (No1)
   ATP [vacuolar membrane] + 1-phosphatidyl-1D-myo-inositol (1-16:1, 2-18:1) [vacuolar membrane] + 1.7361 prot_P22219 [cytoplasm] + 1.7361 prot_P22543 [cytoplasm] → H+ [vacuolar membrane] + ADP [vacuolar membrane] + 1-phosphatidyl-1D-myo-inositol 3-phosphate (1-16:1, 2-18:1) [vacuolar membrane]
   Genes: VPS15 [YBR097W] and VPS34 [YLR240W]

12. PI 3-P 5-kinase (1-16:1, 2-18:1), vacuolar membrane (No1)
   ATP [vacuolar membrane] + 1-phosphatidyl-1D-myo-inositol 3-phosphate (1-16:1, 2-18:1) [vacuolar membrane] + 4.9781e-06 prot_P34756 [cytoplasm] → H+ [vacuolar membrane] + ADP [vacuolar membrane] + 1-phosphatidyl-1D-myo-inositol 3,5-bisphosphate (1-16:1, 2-18:1) [vacuolar membrane]
   Genes: FAB1 [YFR019W]

13. phosphatidylinositol 3-kinase (1-18:0, 2-18:1), vacuolar membrane (No1)
   ATP [vacuolar membrane] + 1-phosphatidyl-1D-myo-inositol (1-18:0, 2-18:1) [vacuolar membrane] + 1.7361 prot_P22219 [cytoplasm] + 1.7361 prot_P22543 [cytoplasm] → H+ [vacuolar membrane] + ADP [vacuolar membrane] + 1-phosphatidyl-1D-myo-inositol 3-phosphate (1-18:0, 2-18:1) [vacuolar membrane]
   Genes: VPS15 [YBR097W] and VPS34 [YLR240W]

14. PI 3-P 5-kinase (1-18:0, 2-18:1), vacuolar membrane (No1)
   ATP [vacuolar membrane] + 1-phosphatidyl-1D-myo-inositol 3-phosphate (1-18:0, 2-18:1) [vacuolar membrane] + 4.9781e-06 prot_P34756 [cytoplasm] → H+ [vacuolar membrane] + ADP [vacuolar membrane] + 1-phosphatidyl-1D-myo-inositol 3,5-bisphosphate (1-18:0, 2-18:1) [vacuolar membrane]
   Genes: FAB1 [YFR019W]

15. phosphatidylinositol 3-kinase (1-18:1, 2-18:1), vacuolar membrane (No1)
   ATP [vacuolar membrane] + 1-phosphatidyl-1D-myo-inositol (1-18:1, 2-18:1) [vacuolar membrane] + 1.7361 prot_P22219 [cytoplasm] + 1.7361 prot_P22543 [cytoplasm] → H+ [vacuolar membrane] + ADP [vacuolar membrane] + 1-phosphatidyl-1D-myo-inositol 3-phosphate (1-18:1, 2-18:1) [vacuolar membrane]
   Genes: VPS15 [YBR097W] and VPS34 [YLR240W]

16. PI 3-P 5-kinase (1-18:1, 2-18:1), vacuolar membrane (No1)
   ATP [vacuolar membrane] + 1-phosphatidyl-1D-myo-inositol 3-phosphate (1-18:1, 2-18:1) [vacuolar membrane] + 4.9781e-06 prot_P34756 [cytoplasm] → H+ [vacuolar membrane] + ADP [vacuolar membrane] + 1-phosphatidyl-1D-myo-inositol 3,5-bisphosphate (1-18:1, 2-18:1) [vacuolar membrane]
   Genes: FAB1 [YFR019W]

17. V-ATPase, Golgi (arm)
   ATP + H+ + H2O → pmet_r_1085  (cytoplasm)
   Genes: (VMA2 [YBR127C] and VMA1 [YDL185W] and VMA3 [YEL027W] and VMA8 [YEL051W] and VMA7 [YGR020C] and VMA16 [YHR026W] and VMA10 [YHR039C-A] and VMA5 [YKL080W] and VMA6 [YLR447C] and STV1 [YMR054W] and VMA4 [YOR332W] and VMA11 [YPL234C] and VMA13 [YPR036W]) or (VMA2 [YBR127C] and VMA1 [YDL185W] and VMA3 [YEL027W] and VMA8 [YEL051W] and VMA7 [YGR020C] and VMA16 [YHR026W] and VMA10 [YHR039C-A] and VMA5 [YKL080W] and VMA6 [YLR447C] and VPH1 [YOR270C] and VMA4 [YOR332W] and VMA11 [YPL234C] and VMA13 [YPR036W])

18. V-ATPase, Golgi (No1)
   pmet_r_1085 [cytoplasm] + 7.1225e-07 prot_P16140 [cytoplasm] + 7.1225e-07 prot_P17255 [cytoplasm] + 7.1225e-07 prot_P22203 [cytoplasm] + 7.1225e-07 prot_P23968 [cytoplasm] + 7.1225e-07 prot_P25515 [cytoplasm] + 7.1225e-07 prot_P31412 [cytoplasm] + 7.1225e-07 prot_P32366 [cytoplasm] + 7.1225e-07 prot_P32610 [cytoplasm] + 7.1225e-07 prot_P32842 [cytoplasm] + 7.1225e-07 prot_P37296 [cytoplasm] + 7.1225e-07 prot_P39111 [cytoplasm] + 7.1225e-07 prot_P41807 [cytoplasm] + 7.1225e-07 prot_P48836 [cytoplasm] → ADP [cytoplasm] + 2 H+ [Golgi] + phosphate [cytoplasm]
   Genes: VMA2 [YBR127C] and VMA1 [YDL185W] and VMA3 [YEL027W] and VMA8 [YEL051W] and VMA7 [YGR020C] and VMA16 [YHR026W] and VMA10 [YHR039C-A] and VMA5 [YKL080W] and VMA6 [YLR447C] and STV1 [YMR054W] and VMA4 [YOR332W] and VMA11 [YPL234C] and VMA13 [YPR036W]

19. V-ATPase, Golgi (No2)
   pmet_r_1085 [cytoplasm] + 7.1225e-07 prot_P16140 [cytoplasm] + 7.1225e-07 prot_P17255 [cytoplasm] + 7.1225e-07 prot_P22203 [cytoplasm] + 7.1225e-07 prot_P23968 [cytoplasm] + 7.1225e-07 prot_P25515 [cytoplasm] + 7.1225e-07 prot_P31412 [cytoplasm] + 7.1225e-07 prot_P32366 [cytoplasm] + 7.1225e-07 prot_P32610 [cytoplasm] + 7.1225e-07 prot_P32842 [cytoplasm] + 7.1225e-07 prot_P39111 [cytoplasm] + 7.1225e-07 prot_P41807 [cytoplasm] + 7.1225e-07 prot_P48836 [cytoplasm] + 7.1225e-07 prot_P32563 [cytoplasm] → ADP [cytoplasm] + 2 H+ [Golgi] + phosphate [cytoplasm]
   Genes: VMA2 [YBR127C] and VMA1 [YDL185W] and VMA3 [YEL027W] and VMA8 [YEL051W] and VMA7 [YGR020C] and VMA16 [YHR026W] and VMA10 [YHR039C-A] and VMA5 [YKL080W] and VMA6 [YLR447C] and VPH1 [YOR270C] and VMA4 [YOR332W] and VMA11 [YPL234C] and VMA13 [YPR036W]

20. V-ATPase, vacuole (arm)
   ATP + H+ + H2O → pmet_r_1086  (cytoplasm)
   Genes: (VMA2 [YBR127C] and VMA1 [YDL185W] and VMA3 [YEL027W] and VMA8 [YEL051W] and VMA7 [YGR020C] and VMA16 [YHR026W] and VMA10 [YHR039C-A] and VMA5 [YKL080W] and VMA6 [YLR447C] and STV1 [YMR054W] and VMA4 [YOR332W] and VMA11 [YPL234C] and VMA13 [YPR036W]) or (VMA2 [YBR127C] and VMA1 [YDL185W] and VMA3 [YEL027W] and VMA8 [YEL051W] and VMA7 [YGR020C] and VMA16 [YHR026W] and VMA10 [YHR039C-A] and VMA5 [YKL080W] and VMA6 [YLR447C] and VPH1 [YOR270C] and VMA4 [YOR332W] and VMA11 [YPL234C] and VMA13 [YPR036W])

21. V-ATPase, vacuole (No1)
   7.1225e-07 prot_P16140 [cytoplasm] + 7.1225e-07 prot_P17255 [cytoplasm] + 7.1225e-07 prot_P22203 [cytoplasm] + 7.1225e-07 prot_P23968 [cytoplasm] + 7.1225e-07 prot_P25515 [cytoplasm] + 7.1225e-07 prot_P31412 [cytoplasm] + 7.1225e-07 prot_P32366 [cytoplasm] + 7.1225e-07 prot_P32610 [cytoplasm] + 7.1225e-07 prot_P32842 [cytoplasm] + 7.1225e-07 prot_P37296 [cytoplasm] + 7.1225e-07 prot_P39111 [cytoplasm] + 7.1225e-07 prot_P41807 [cytoplasm] + 7.1225e-07 prot_P48836 [cytoplasm] + pmet_r_1086 [cytoplasm] → ADP [cytoplasm] + 2 H+ [vacuole] + phosphate [cytoplasm]
   Genes: VMA2 [YBR127C] and VMA1 [YDL185W] and VMA3 [YEL027W] and VMA8 [YEL051W] and VMA7 [YGR020C] and VMA16 [YHR026W] and VMA10 [YHR039C-A] and VMA5 [YKL080W] and VMA6 [YLR447C] and STV1 [YMR054W] and VMA4 [YOR332W] and VMA11 [YPL234C] and VMA13 [YPR036W]

22. V-ATPase, vacuole (No2)
   7.1225e-07 prot_P16140 [cytoplasm] + 7.1225e-07 prot_P17255 [cytoplasm] + 7.1225e-07 prot_P22203 [cytoplasm] + 7.1225e-07 prot_P23968 [cytoplasm] + 7.1225e-07 prot_P25515 [cytoplasm] + 7.1225e-07 prot_P31412 [cytoplasm] + 7.1225e-07 prot_P32366 [cytoplasm] + 7.1225e-07 prot_P32610 [cytoplasm] + 7.1225e-07 prot_P32842 [cytoplasm] + 7.1225e-07 prot_P39111 [cytoplasm] + 7.1225e-07 prot_P41807 [cytoplasm] + 7.1225e-07 prot_P48836 [cytoplasm] + 7.1225e-07 prot_P32563 [cytoplasm] + pmet_r_1086 [cytoplasm] → ADP [cytoplasm] + 2 H+ [vacuole] + phosphate [cytoplasm]
   Genes: VMA2 [YBR127C] and VMA1 [YDL185W] and VMA3 [YEL027W] and VMA8 [YEL051W] and VMA7 [YGR020C] and VMA16 [YHR026W] and VMA10 [YHR039C-A] and VMA5 [YKL080W] and VMA6 [YLR447C] and VPH1 [YOR270C] and VMA4 [YOR332W] and VMA11 [YPL234C] and VMA13 [YPR036W]